5'-deoxyadenosine degradation I in Hypericibacter adhaerens
Subsystem of Hypericibacter-adhaerens (paromita98/RECONSTRUCTION-OF-GENOME-SCALE-METABOLIC-MODEL), a genome-scale metabolic model of Hypericibacter adhaerens. It holds 5 reactions.

- Phosphate + 5-Methylthioadenosine ⇌ Adenine + methylthioribose-1-phosphate in the cytosol. S-methyl-5'-thioadenosine:phosphate S-methyl-5-thio-alpha-D-ribosyl-transferase (EC 2.4.2.28), no gene assigned. KEGG R01402; MetaNetX MNXR101745.
- methylthioribose-1-phosphate ⇌ methylthioribulose-1-phosphate in the cytosol. 5-Methylthio-5-deoxy-D-ribose-1-phosphate ketol-isomerase (EC 5.3.1.23), no gene assigned. KEGG R04420; MetaNetX MNXR101759.
- Phosphate + 5'-Deoxyadenosine → Adenine + 5-Deoxyribose-1-phosphate in the cytosol. 5-deoxyadenosine phosphorylase (EC 2.4.2.28), no gene assigned.
- 5-Deoxyribose-1-phosphate ⇌ 5-deoxy-D-ribulose-1-phosphate-c0 in the cytosol. S-methyl-5-thioribose-1-phosphate isomerase (EC 5.3.1.23), no gene assigned.
- 5-deoxy-D-ribulose-1-phosphate-c0 ⇌ Acetaldehyde + Glycerone-phosphate in the cytosol. 5-deoxyribulose-1-phosphate aldolase (EC 4.1.2.62), no gene assigned.